Tryptophan metabolism - Candidozyma auris
KEGG pathway caur00380
Organism: Candidozyma auris (Eukaryotes > Fungi > Ascomycetes > Pichiomycetes)
Genes are placed on KEGG's reference pathway by orthology. The organism may not use every step.
Class: Metabolism > Amino acid metabolism

NAD biosynthesis, tryptophan => quinolinate => NAD (module M00912, complete in this genome)
Step 1: L-Tryptophan => L-Formylkynurenine. L-Tryptophan + Oxygen <=> L-Formylkynurenine (R00678, EC 1.13.11.52). Catalysed by indoleamine 2,3-dioxygenase: CJI96_0003309.
Step 2: L-Formylkynurenine => L-Kynurenine. L-Formylkynurenine + H2O <=> Formate + L-Kynurenine (R01959, EC 3.5.1.9). Catalysed by kynurenine formamidase: CJI96_0000884.
Step 3: L-Kynurenine => 3-Hydroxy-L-kynurenine. L-Kynurenine + Oxygen + NADPH + H+ <=> 3-Hydroxy-L-kynurenine + NADP+ + H2O (R01960, EC 1.14.13.9). Catalysed by kynurenine 3-monooxygenase: CJI96_0003812.
Step 4: 3-Hydroxy-L-kynurenine => 3-Hydroxyanthranilate. 3-Hydroxy-L-kynurenine + H2O <=> 3-Hydroxyanthranilate + L-Alanine (R02668, EC 3.7.1.3). Catalysed by kynureninase: CJI96_0000999.
Step 5: 3-Hydroxyanthranilate => 2-Amino-3-carboxymuconate semialdehyde. 3-Hydroxyanthranilate + Oxygen <=> 2-Amino-3-carboxymuconate semialdehyde (R02665, EC 1.13.11.6). Catalysed by 3-hydroxyanthranilate 3,4-dioxygenase: CJI96_0003891.
Step 6: 2-Amino-3-carboxymuconate semialdehyde => Quinolinate. Quinolinate + H2O <=> 2-Amino-3-carboxymuconate semialdehyde (R04293). Non-enzymatic.
Step 7: Quinolinate => Nicotinate D-ribonucleotide. Nicotinate D-ribonucleotide + Diphosphate + CO2 <=> Quinolinate + 5-Phospho-alpha-D-ribose 1-diphosphate (R03348, EC 2.4.2.19). Catalysed by nicotinate-nucleotide pyrophosphorylase (carboxylating): CJI96_0000068.
Step 8: Nicotinate D-ribonucleotide => Deamino-NAD+. ATP + Nicotinate D-ribonucleotide <=> Diphosphate + Deamino-NAD+ (R03005, EC 2.7.7.1, 2.7.7.18). Catalysed by nicotinamide mononucleotide adenylyltransferase: CJI96_0004106.
Step 9: Deamino-NAD+ => NAD+. ATP + Deamino-NAD+ + L-Glutamine + H2O <=> AMP + Diphosphate + NAD+ + L-Glutamate (R00257, EC 6.3.5.1). Catalysed by NAD+ synthase (glutamine-hydrolysing): CJI96_0002395.

Further reactions
3-Hydroxyanthranilate => Cinnavalininate. 2 3-Hydroxyanthranilate + 4 Oxygen <=> Cinnavalininate + 2 Superoxide + 2 Hydrogen peroxide + 2 H+ (R02670, EC 1.11.1.6). Catalysed by catalase: CJI96_0004214.
Indole-3-acetaldehyde => Indole-3-acetate. Indole-3-acetaldehyde + NAD+ + H2O <=> Indole-3-acetate + NADH + H+ (R02678, EC 1.2.1.3). Catalysed by aldehyde dehydrogenase (NAD+): CJI96_0000002, CJI96_0001623, CJI96_0001701, CJI96_0002641.
(Indol-3-yl)acetamide => Indole-3-acetate. (Indol-3-yl)acetamide + H2O <=> Indole-3-acetate + Ammonia (R03096, EC 3.5.1.4). Catalysed by amidase: CJI96_0003138, CJI96_0003852.
L-Formylkynurenine => Formylanthranilate. L-Formylkynurenine + H2O <=> Formylanthranilate + L-Alanine (R03936, EC 3.7.1.3). Catalysed by kynureninase: CJI96_0000999.
Formylanthranilate => Anthranilate. Formylanthranilate + H2O <=> Formate + Anthranilate (R00988, EC 3.5.1.9). Catalysed by kynurenine formamidase: CJI96_0000884.
L-Kynurenine => Anthranilate. L-Kynurenine + H2O <=> Anthranilate + L-Alanine (R00987, EC 3.7.1.3). Catalysed by kynureninase: CJI96_0000999.
L-Kynurenine => 4-(2-Aminophenyl)-2,4-dioxobutanoate. L-Kynurenine + 2-Oxoglutarate <=> 4-(2-Aminophenyl)-2,4-dioxobutanoate + L-Glutamate (R01956, EC 2.6.1.7). Catalysed by kynurenine aminotransferase: CJI96_0002500.
3-Hydroxy-L-kynurenine => 4-(2-Amino-3-hydroxyphenyl)-2,4-dioxobutanoate. 3-Hydroxy-L-kynurenine + 2-Oxoglutarate <=> 4-(2-Amino-3-hydroxyphenyl)-2,4-dioxobutanoate + L-Glutamate (R04171, EC 2.6.1.7). Catalysed by kynurenine aminotransferase: CJI96_0002500.
2-Oxoadipate => Glutaryl-CoA. 2-Oxoadipate + CoA + NAD+ <=> Glutaryl-CoA + CO2 + NADH + H+ (R01933, EC 1.2.1.-). Catalysed by dihydrolipoyl dehydrogenase: CJI96_0001362; 2-oxoglutarate dehydrogenase E2 component (dihydrolipoamide succinyltransferase): CJI96_0003621.
Acetoacetyl-CoA => Acetyl-CoA. 2 Acetyl-CoA <=> CoA + Acetoacetyl-CoA (R00238, EC 2.3.1.9). Catalysed by acetyl-CoA C-acetyltransferase: CJI96_0002263.
5-Hydroxy-L-tryptophan => 5-Hydroxy-N-formylkynurenine. 5-Hydroxy-L-tryptophan + Oxygen <=> 5-Hydroxy-N-formylkynurenine (R02702, EC 1.13.11.52). Catalysed by indoleamine 2,3-dioxygenase: CJI96_0003309.
5-Hydroxy-N-formylkynurenine => 5-Hydroxykynurenine. 5-Hydroxy-N-formylkynurenine + H2O <=> 5-Hydroxykynurenine + Formate (R04911, EC 3.5.1.9). Catalysed by kynurenine formamidase: CJI96_0000884.
5-Hydroxyindoleacetaldehyde => 5-Hydroxyindoleacetate. 5-Hydroxyindoleacetaldehyde + NAD+ + H2O <=> 5-Hydroxyindoleacetate + H+ + NADH (R04903, EC 1.2.1.3). Catalysed by aldehyde dehydrogenase (NAD+): CJI96_0000002, CJI96_0001623, CJI96_0001701, CJI96_0002641.
Serotonin => Formyl-5-hydroxykynurenamine. Serotonin + Oxygen <=> Formyl-5-hydroxykynurenamine (R02909, EC 1.13.11.52). Catalysed by indoleamine 2,3-dioxygenase: CJI96_0003309.
Melatonin => Formyl-N-acetyl-5-methoxykynurenamine. Melatonin + Oxygen <=> Formyl-N-acetyl-5-methoxykynurenamine (R03628, EC 1.13.11.52). Catalysed by indoleamine 2,3-dioxygenase: CJI96_0003309.

Other genes on the map
CJI96_0000113: bifunctional 2-aminoadipate transaminase/aromatic-amino-acid:2-oxoglutarate transaminase [K00838; EC 2.6.1.57, 2.6.1.39, 2.6.1.27, 2.6.1.5]

Modules complete in this genome
NAD biosynthesis, tryptophan => quinolinate => NAD (M00912)
